One subsystem of AGORA2 Mesorhizobium loti MAFF303099, a genome-scale metabolic model of Mesorhizobium loti MAFF303099, version 2.01: 296 reactions (part 2 of 2).
Reactions are grouped by the subsystem they have in other AGORA2 strains.

146. Glycyl-L-tyrosine diffusion extracellular to periplasm
   Glycyl-L-tyrosine [extracellular] ⇌ Glycyl-L-tyrosine [periplasm]

147. Glycyl-L-tyrosine transport via ABC system, periplasmatic
   ATP [cytoplasm] + Glycyl-L-tyrosine [periplasm] + Water [cytoplasm] → ADP [cytoplasm] + Glycyl-L-tyrosine [cytoplasm] + proton [cytoplasm] + hydrogenphosphate [cytoplasm]

148. Guanine diffusion extracellular to periplasm
   Guanine [extracellular] ⇌ Guanine [periplasm]

149. guanine transport in via proton symport, periplasmatic
   Guanine [periplasm] + proton [periplasm] → Guanine [cytoplasm] + proton [cytoplasm]

150. Water diffusion extracellular to periplasm
   Water [extracellular] ⇌ Water [periplasm]

151. H2O Transport via Diffusion, periplasmatic
   Water [periplasm] ⇌ Water [cytoplasm]

152. hexanesulfonate diffusion extracellular to periplasm
   hexanesulfonate [extracellular] ⇌ hexanesulfonate [periplasm]

153. hexanesulfonate transport via ABC system, periplasmatic
   ATP [cytoplasm] + Water [cytoplasm] + hexanesulfonate [periplasm] → ADP [cytoplasm] + proton [cytoplasm] + hexanesulfonate [cytoplasm] + hydrogenphosphate [cytoplasm]

154. L-histidine diffusion extracellular to periplasm
   L-histidine [extracellular] ⇌ L-histidine [periplasm]

155. L-histidine transport via ABC system, periplasmatic, EC 3.6.3.21
   ATP [cytoplasm] + Water [cytoplasm] + L-histidine [periplasm] → ADP [cytoplasm] + proton [cytoplasm] + L-histidine [cytoplasm] + hydrogenphosphate [cytoplasm]

156. L-histidine reversible transport via proton symport, periplasmatic
   proton [periplasm] + L-histidine [periplasm] ⇌ proton [cytoplasm] + L-histidine [cytoplasm]

157. proton diffusion extracellular to periplasm
   proton [extracellular] ⇌ proton [periplasm]

158. L-isoleucine diffusion extracellular to periplasm
   L-isoleucine [extracellular] ⇌ L-isoleucine [periplasm]

159. L-isoleucine transport via ABC system, periplasmatic
   ATP [cytoplasm] + Water [cytoplasm] + L-isoleucine [periplasm] → ADP [cytoplasm] + proton [cytoplasm] + L-isoleucine [cytoplasm] + hydrogenphosphate [cytoplasm]

160. myo-inositol diffusion extracellular to periplasm
   myo-inositol [extracellular] ⇌ myo-inositol [periplasm]

161. Transport of Inositol via Proton Symport, periplasmatic
   proton [periplasm] + myo-inositol [periplasm] ⇌ proton [cytoplasm] + myo-inositol [cytoplasm]

162. Isethionic acid diffusion extracellular to periplasm
   Isethionic acid [extracellular] ⇌ Isethionic acid [periplasm]

163. isethionate transport via ABC system, periplasmatic
   ATP [cytoplasm] + Water [cytoplasm] + Isethionic acid [periplasm] → ADP [cytoplasm] + proton [cytoplasm] + Isethionic acid [cytoplasm] + hydrogenphosphate [cytoplasm]

164. potassium diffusion extracellular to periplasm
   potassium [extracellular] ⇌ potassium [periplasm]

165. L-cysteate(1-) diffusion extracellular to periplasm
   L-cysteate(1-) [extracellular] ⇌ L-cysteate(1-) [periplasm]

166. L-cysteate transport via ABC system, periplasmatic
   L-cysteate(1-) [periplasm] + ATP [cytoplasm] + Water [cytoplasm] → L-cysteate(1-) [cytoplasm] + ADP [cytoplasm] + proton [cytoplasm] + hydrogenphosphate [cytoplasm]

167. L-leucine diffusion extracellular to periplasm
   L-leucine [extracellular] ⇌ L-leucine [periplasm]

168. L-leucine transport via ABC system, periplasmatic
   ATP [cytoplasm] + Water [cytoplasm] + L-leucine [periplasm] → ADP [cytoplasm] + proton [cytoplasm] + L-leucine [cytoplasm] + hydrogenphosphate [cytoplasm]

169. L-lysine diffusion extracellular to periplasm
   L-lysine [extracellular] ⇌ L-lysine [periplasm]

170. L-lysine transport out via proton antiport reversible, periplasmatic
   proton [periplasm] + L-lysine [cytoplasm] ⇌ proton [cytoplasm] + L-lysine [periplasm]

171. Maltohexaose diffusion extracellular to periplasm
   Maltohexaose [extracellular] ⇌ Maltohexaose [periplasm]

172. maltohexaose transport via ABC system, periplasmatic
   ATP [cytoplasm] + Water [cytoplasm] + Maltohexaose [periplasm] → ADP [cytoplasm] + proton [cytoplasm] + Maltohexaose [cytoplasm] + hydrogenphosphate [cytoplasm]

173. maltotriose diffusion extracellular to periplasm
   maltotriose [extracellular] ⇌ maltotriose [periplasm]

174. Maltotriose transport via ABC system, periplasmatic, EC 3.6.3
   ATP [cytoplasm] + Water [cytoplasm] + maltotriose [periplasm] → ADP [cytoplasm] + proton [cytoplasm] + maltotriose [cytoplasm] + hydrogenphosphate [cytoplasm]

175. Maltose diffusion extracellular to periplasm
   Maltose [extracellular] ⇌ Maltose [periplasm]

176. maltose transport via ABC system, periplasmatic, EC 3.6.3.19
   ATP [cytoplasm] + Water [cytoplasm] + Maltose [periplasm] → ADP [cytoplasm] + proton [cytoplasm] + Maltose [cytoplasm] + hydrogenphosphate [cytoplasm]

177. maltose transport via PEP:Pyr PTS, periplasmatic
   Maltose [periplasm] + Phosphoenolpyruvate [cytoplasm] → Maltose 6-phosphate [cytoplasm] + Pyruvate [cytoplasm]

178. (S)-malate(2-) diffusion extracellular to periplasm
   L-malate [extracellular] ⇌ L-malate [periplasm]

179. L-malate reversible transport via proton symport, periplasmatic
   proton [periplasm] + L-malate [periplasm] ⇌ proton [cytoplasm] + L-malate [cytoplasm]

180. mannotriose (beta-1,4) diffusion extracellular to periplasm
   mannotriose (beta-1,4) [extracellular] ⇌ mannotriose (beta-1,4) [periplasm]

181. mannotriose transport via ABC transporter, periplasmatic
   ATP [cytoplasm] + Water [cytoplasm] + mannotriose (beta-1,4) [periplasm] → ADP [cytoplasm] + proton [cytoplasm] + mannotriose (beta-1,4) [cytoplasm] + hydrogenphosphate [cytoplasm]

182. D-Mannose diffusion extracellular to periplasm
   D-Mannose [extracellular] ⇌ D-Mannose [periplasm]

183. mannose transport via ABC transporter, periplasmatic
   ATP [cytoplasm] + Water [cytoplasm] + D-Mannose [periplasm] → ADP [cytoplasm] + proton [cytoplasm] + D-Mannose [cytoplasm] + hydrogenphosphate [cytoplasm]

184. D-mannose transport via PEP:Pyr PTS, periplasmatic
   D-Mannose [periplasm] + Phosphoenolpyruvate [cytoplasm] → D-Mannose 6-phosphate [cytoplasm] + Pyruvate [cytoplasm]

185. Melibiose diffusion extracellular to periplasm
   Melibiose [extracellular] ⇌ Melibiose [periplasm]

186. melibiose transport via ABC system (import), periplasmatic
   ATP [cytoplasm] + Water [cytoplasm] + Melibiose [periplasm] → ADP [cytoplasm] + proton [cytoplasm] + Melibiose [cytoplasm] + hydrogenphosphate [cytoplasm]

187. L-methionyl-L-alanine diffusion extracellular to periplasm
   L-methionyl-L-alanine [extracellular] ⇌ L-methionyl-L-alanine [periplasm]

188. L-methionyl-L-alanine transport via ABC system, periplasmatic
   ATP [cytoplasm] + Water [cytoplasm] + L-methionyl-L-alanine [periplasm] → ADP [cytoplasm] + proton [cytoplasm] + L-methionyl-L-alanine [cytoplasm] + hydrogenphosphate [cytoplasm]

189. L-methionine-R-sulfoxide diffusion extracellular to periplasm
   L-methionine-R-sulfoxide [extracellular] ⇌ L-methionine-R-sulfoxide [periplasm]

190. L-methionine R-oxide transport via ABC system, periplasmatic
   ATP [cytoplasm] + Water [cytoplasm] + L-methionine-R-sulfoxide [periplasm] → ADP [cytoplasm] + proton [cytoplasm] + L-methionine-R-sulfoxide [cytoplasm] + hydrogenphosphate [cytoplasm]

191. L-Methionine Sulfoxide diffusion extracellular to periplasm
   L-Methionine Sulfoxide [extracellular] ⇌ L-Methionine Sulfoxide [periplasm]

192. L-methionine S-oxide transport via ABC system, periplasmatic
   ATP [cytoplasm] + Water [cytoplasm] + L-Methionine Sulfoxide [periplasm] → ADP [cytoplasm] + proton [cytoplasm] + L-Methionine Sulfoxide [cytoplasm] + hydrogenphosphate [cytoplasm]

193. D-Methionine diffusion extracellular to periplasm
   D-Methionine [extracellular] ⇌ D-Methionine [periplasm]

194. D-methionine transport via ABC system, periplasmatic
   ATP [cytoplasm] + Water [cytoplasm] + D-Methionine [periplasm] → ADP [cytoplasm] + proton [cytoplasm] + D-Methionine [cytoplasm] + hydrogenphosphate [cytoplasm]

195. L-methionine diffusion extracellular to periplasm
   L-methionine [extracellular] ⇌ L-methionine [periplasm]

196. magnesium diffusion extracellular to periplasm
   magnesium [extracellular] ⇌ magnesium [periplasm]

197. magnesium transport via ABC system, periplasmatic
   ATP [cytoplasm] + Water [cytoplasm] + magnesium [periplasm] → ADP [cytoplasm] + proton [cytoplasm] + magnesium [cytoplasm] + hydrogenphosphate [cytoplasm]

198. magnesium transport in/out via permease (no H+), periplasmatic
   magnesium [cytoplasm] ⇌ magnesium [periplasm]

199. Menaquinone Secretion/ Uptake (Menaquinone 8), periplasmatic
   Menaquinone 8 [cytoplasm] ⇌ Menaquinone 8 [periplasm]

200. Menaquinone 8 diffusion extracellular to periplasm
   Menaquinone 8 [extracellular] ⇌ Menaquinone 8 [periplasm]

201. Mn2+ diffusion extracellular to periplasm
   Mn2+ [extracellular] ⇌ Mn2+ [periplasm]

202. manganese transport in via proton symport, periplasmatic
   proton [periplasm] + Mn2+ [periplasm] → proton [cytoplasm] + Mn2+ [cytoplasm]

203. D-Mannitol diffusion extracellular to periplasm
   D-Mannitol [extracellular] ⇌ D-Mannitol [periplasm]

204. mannitol transport via PEP:Pyr PTS, periplasmatic
   D-Mannitol [periplasm] + Phosphoenolpyruvate [cytoplasm] → D-Mannitol 1-phosphate [cytoplasm] + Pyruvate [cytoplasm]

205. 3-(n-Morpholino)Propanesulfonic Acid diffusion extracellular to periplasm
   3-(n-Morpholino)Propanesulfonic Acid [extracellular] ⇌ 3-(n-Morpholino)Propanesulfonic Acid [periplasm]

206. MOPS transport via ABC system, periplasmatic
   ATP [cytoplasm] + Water [cytoplasm] + 3-(n-Morpholino)Propanesulfonic Acid [periplasm] → ADP [cytoplasm] + proton [cytoplasm] + 3-(n-Morpholino)Propanesulfonic Acid [cytoplasm] + hydrogenphosphate [cytoplasm]

207. methanesulfonate diffusion extracellular to periplasm
   methanesulfonate [extracellular] ⇌ methanesulfonate [periplasm]

208. methanesulfonate transport via ABC system (periplasm), periplasmatic
   ATP [cytoplasm] + Water [cytoplasm] + methanesulfonate [periplasm] → ADP [cytoplasm] + proton [cytoplasm] + methanesulfonate [cytoplasm] + hydrogenphosphate [cytoplasm]

209. Sodium diffusion extracellular to periplasm
   Sodium [extracellular] ⇌ Sodium [periplasm]

210. Sodium Proton Antiporter (H:Na Is 1:1), periplasmatic
   proton [periplasm] + Sodium [cytoplasm] ⇌ proton [cytoplasm] + Sodium [periplasm]

211. Nicotinamide transport by proton symport reversible, periplasmatic
   proton [cytoplasm] + Nicotinamide [cytoplasm] ⇌ proton [periplasm] + Nicotinamide [periplasm]

212. Nicotinamide diffusion extracellular to periplasm
   Nicotinamide [extracellular] ⇌ Nicotinamide [periplasm]

213. Transport of Ammonium ion, periplasmatic
   Ammonium [periplasm] ⇌ Ammonium [cytoplasm]

214. Ammonium diffusion extracellular to periplasm
   Ammonium [extracellular] ⇌ Ammonium [periplasm]

215. Nitrite diffusion extracellular to periplasm
   Nitrite [extracellular] ⇌ Nitrite [periplasm]

216. nitrite transport in via proton symport, irreversible, periplasmatic
   proton [periplasm] + Nitrite [periplasm] → proton [cytoplasm] + Nitrite [cytoplasm]

217. Nitrate diffusion extracellular to periplasm
   Nitrate [extracellular] ⇌ Nitrate [periplasm]

218. nitrate transport via ABC system, periplasmatic, EC 3.6.3.26
   ATP [cytoplasm] + Water [cytoplasm] + Nitrate [periplasm] → ADP [cytoplasm] + proton [cytoplasm] + Nitrate [cytoplasm] + hydrogenphosphate [cytoplasm]

219. O2 diffusion extracellular to periplasm
   O2 [extracellular] ⇌ O2 [periplasm]

220. O2 Transport (Diffusion), periplasmatic
   O2 [periplasm] ⇌ O2 [cytoplasm]

221. octadecanoate (n-C18:0) diffusion extracellular to periplasm
   octadecanoate (n-C18:0) [extracellular] ⇌ octadecanoate (n-C18:0) [periplasm]

222. Fatty Acid Transport via Diffusion, periplasmatic
   octadecanoate (n-C18:0) [periplasm] ⇌ octadecanoate (n-C18:0) [cytoplasm]

223. Oxalate secretion by diffusion, periplasmatic
   oxalate(2-) [cytoplasm] → oxalate(2-) [periplasm]

224. oxalate(2-) diffusion extracellular to periplasm
   oxalate(2-) [extracellular] ⇌ oxalate(2-) [periplasm]

225. L-phenylalanine diffusion extracellular to periplasm
   L-phenylalanine [extracellular] ⇌ L-phenylalanine [periplasm]

226. Pimelate diffusion extracellular to periplasm
   Pimelate [extracellular] ⇌ Pimelate [periplasm]

227. pimelate transport via diffusion, reversible, periplasmatic
   Pimelate [periplasm] ⇌ Pimelate [cytoplasm]

228. phosphate transport via ABC system, periplasmatic
   ATP [cytoplasm] + Water [cytoplasm] + hydrogenphosphate [periplasm] → ADP [cytoplasm] + proton [cytoplasm] + 2 hydrogenphosphate [cytoplasm]

229. PIt6b irreversible, periplasmatic
   proton [periplasm] + hydrogenphosphate [periplasm] → proton [cytoplasm] + hydrogenphosphate [cytoplasm]

230. PIt7ir, periplasmatic
   3 Sodium [periplasm] + hydrogenphosphate [periplasm] → 3 Sodium [cytoplasm] + hydrogenphosphate [cytoplasm]

231. hydrogenphosphate diffusion extracellular to periplasm
   hydrogenphosphate [extracellular] ⇌ hydrogenphosphate [periplasm]

232. propionate diffusion extracellular to periplasm
   Propionate [extracellular] ⇌ Propionate [periplasm]

233. propionate transport in via proton symport irreversible, periplasmatic
   proton [periplasm] + Propionate [periplasm] → proton [cytoplasm] + Propionate [cytoplasm]

234. Propionate transport via proton symport reversible, periplasmatic
   proton [cytoplasm] + Propionate [cytoplasm] ⇌ proton [periplasm] + Propionate [periplasm]

235. Diphosphate exporter, periplasmatic
   Diphosphate [cytoplasm] → Diphosphate [periplasm]

236. Diphosphate diffusion extracellular to periplasm
   Diphosphate [extracellular] ⇌ Diphosphate [periplasm]

237. Phenylpropanoate diffusion extracellular to periplasm
   Phenylpropanoate [extracellular] ⇌ Phenylpropanoate [periplasm]

238. 3-phenylpropionate transport via proton symport, reversible, periplasmatic
   proton [periplasm] + Phenylpropanoate [periplasm] ⇌ proton [cytoplasm] + Phenylpropanoate [cytoplasm]

239. L-proline diffusion extracellular to periplasm
   L-proline [extracellular] ⇌ L-proline [periplasm]

240. L-Proline Reversible Transport via Proton Symport, periplasmatic
   proton [periplasm] + L-proline [periplasm] ⇌ proton [cytoplasm] + L-proline [cytoplasm]

241. Putrescine diffusion extracellular to periplasm
   Putrescine [extracellular] ⇌ Putrescine [periplasm]

242. Putrescine-ABC transport, periplasmatic, EC 3.6.3.31
   ATP [cytoplasm] + Water [cytoplasm] + Putrescine [periplasm] → ADP [cytoplasm] + proton [cytoplasm] + hydrogenphosphate [cytoplasm] + Putrescine [cytoplasm]

243. Pyridoxamine diffusion extracellular to periplasm
   Pyridoxamine [extracellular] ⇌ Pyridoxamine [periplasm]

244. Pyridoxamine transport via ECF transporter, periplasmatic
   ATP [cytoplasm] + Water [cytoplasm] + Pyridoxamine [periplasm] → ADP [cytoplasm] + proton [cytoplasm] + hydrogenphosphate [cytoplasm] + Pyridoxamine [cytoplasm]

245. Pyridoxine diffusion extracellular to periplasm
   Pyridoxine [extracellular] ⇌ Pyridoxine [periplasm]

246. Pyridoxine transport via ECF transporter, periplasmatic
   ATP [cytoplasm] + Water [cytoplasm] + Pyridoxine [periplasm] → ADP [cytoplasm] + proton [cytoplasm] + hydrogenphosphate [cytoplasm] + Pyridoxine [cytoplasm]

247. Pyridoxal diffusion extracellular to periplasm
   Pyridoxal [extracellular] ⇌ Pyridoxal [periplasm]

248. Pyridoxal transport via ECF transporter, periplasmatic
   ATP [cytoplasm] + Water [cytoplasm] + Pyridoxal [periplasm] → ADP [cytoplasm] + proton [cytoplasm] + hydrogenphosphate [cytoplasm] + Pyridoxal [cytoplasm]

249. Ubiquinone-8 uptake via ABC transporter, periplasmatic
   ATP [cytoplasm] + Water [cytoplasm] + Ubiquinone-8 [periplasm] → ADP [cytoplasm] + proton [cytoplasm] + hydrogenphosphate [cytoplasm] + Ubiquinone-8 [cytoplasm]

250. Ubiquinone-8 diffusion extracellular to periplasm
   Ubiquinone-8 [extracellular] ⇌ Ubiquinone-8 [periplasm]

251. Raffinose diffusion extracellular to periplasm
   Raffinose [extracellular] ⇌ Raffinose [periplasm]

252. raffinose transport via ABC system (import), periplasmatic
   ATP [cytoplasm] + Water [cytoplasm] + Raffinose [periplasm] → ADP [cytoplasm] + proton [cytoplasm] + hydrogenphosphate [cytoplasm] + Raffinose [cytoplasm]

253. Riboflavin diffusion extracellular to periplasm
   Riboflavin [extracellular] ⇌ Riboflavin [periplasm]

254. riboflavin transport in via proton symport reversible, periplasmatic
   proton [periplasm] + Riboflavin [periplasm] ⇌ proton [cytoplasm] + Riboflavin [cytoplasm]

255. D-ribose diffusion extracellular to periplasm
   D-ribose [extracellular] ⇌ D-ribose [periplasm]

256. D-ribose transport via ABC system, periplasmatic, EC 3.6.3.17
   ATP [cytoplasm] + Water [cytoplasm] + D-ribose [periplasm] → ADP [cytoplasm] + proton [cytoplasm] + hydrogenphosphate [cytoplasm] + D-ribose [cytoplasm]

257. D-ribose transport out via ABC system, periplasmatic
   ATP [cytoplasm] + Water [cytoplasm] + D-ribose [cytoplasm] → ADP [cytoplasm] + proton [cytoplasm] + hydrogenphosphate [cytoplasm] + D-ribose [periplasm]

258. L-Rhamnose diffusion extracellular to periplasm
   L-Rhamnose [extracellular] ⇌ L-Rhamnose [periplasm]

259. L-rhamnose transport via proton symport, periplasmatic
   proton [periplasm] + L-Rhamnose [periplasm] ⇌ proton [cytoplasm] + L-Rhamnose [cytoplasm]

260. Salicin diffusion extracellular to periplasm
   Salicin [extracellular] ⇌ Salicin [periplasm]

261. salicin transport via PEP:Pyr PTS, periplasmatic
   Phosphoenolpyruvate [cytoplasm] + Salicin [periplasm] → Pyruvate [cytoplasm] + Salicin 6-phosphate [cytoplasm]

262. D-glucitol diffusion extracellular to periplasm
   D-glucitol [extracellular] ⇌ D-glucitol [periplasm]

263. D sorbitol transport via PEPPyr PTS, periplasmatic
   Phosphoenolpyruvate [cytoplasm] + D-glucitol [periplasm] → Pyruvate [cytoplasm] + D-Sorbitol 6-phosphate [cytoplasm]

264. D sorbitol transport in via proton symport, periplasmatic
   proton [periplasm] + D-glucitol [periplasm] ⇌ proton [cytoplasm] + D-glucitol [cytoplasm]

265. Siroheme diffusion extracellular to periplasm
   Siroheme [extracellular] ⇌ Siroheme [periplasm]

266. Siroheme transport via ABC system, periplasmatic
   ATP [cytoplasm] + Water [cytoplasm] + Siroheme [periplasm] → ADP [cytoplasm] + proton [cytoplasm] + hydrogenphosphate [cytoplasm] + Siroheme [cytoplasm]

267. sulfate diffusion extracellular to periplasm
   sulfate [extracellular] ⇌ sulfate [periplasm]

268. sulfate transport in via proton symport, periplasmatic
   proton [periplasm] + sulfate [periplasm] ⇌ proton [cytoplasm] + sulfate [cytoplasm]

269. sulfate transport via ABC system, periplasmatic, EC 3.6.3.25
   ATP [cytoplasm] + Water [cytoplasm] + sulfate [periplasm] → ADP [cytoplasm] + proton [cytoplasm] + hydrogenphosphate [cytoplasm] + sulfate [cytoplasm]

270. Spermidine diffusion extracellular to periplasm
   Spermidine [extracellular] ⇌ Spermidine [periplasm]

271. spermidine transport via ABC system, periplasmatic, EC 3.6.3.31
   ATP [cytoplasm] + Water [cytoplasm] + Spermidine [periplasm] → ADP [cytoplasm] + proton [cytoplasm] + hydrogenphosphate [cytoplasm] + Spermidine [cytoplasm]

272. Stachyose diffusion extracellular to periplasm
   Stachyose [extracellular] ⇌ Stachyose [periplasm]

273. stachyose transport via ABC system (import), periplasmatic
   ATP [cytoplasm] + Water [cytoplasm] + Stachyose [periplasm] → ADP [cytoplasm] + proton [cytoplasm] + hydrogenphosphate [cytoplasm] + Stachyose [cytoplasm]

274. Succinate diffusion extracellular to periplasm
   Succinate [extracellular] ⇌ Succinate [periplasm]

275. succinate transport via proton symport, periplasmatic
   proton [periplasm] + Succinate [periplasm] ⇌ proton [cytoplasm] + Succinate [cytoplasm]

276. Sucrose diffusion extracellular to periplasm
   Sucrose [extracellular] ⇌ Sucrose [periplasm]

277. sucrose transport via PEP:Pyr PTS, periplasmatic
   Phosphoenolpyruvate [cytoplasm] + Sucrose [periplasm] → Pyruvate [cytoplasm] + Sucrose 6-phosphate [cytoplasm]

278. sulfoacetate diffusion extracellular to periplasm
   sulfoacetate [extracellular] ⇌ sulfoacetate [periplasm]

279. sulfoacetate transport via ABC system, periplasmatic
   ATP [cytoplasm] + Water [cytoplasm] + sulfoacetate [periplasm] → ADP [cytoplasm] + proton [cytoplasm] + hydrogenphosphate [cytoplasm] + sulfoacetate [cytoplasm]

280. Taurine diffusion extracellular to periplasm
   Taurine [extracellular] ⇌ Taurine [periplasm]

281. taurine transport via ABC system, periplasmatic, EC 3.6.3.36
   ATP [cytoplasm] + Water [cytoplasm] + Taurine [periplasm] → ADP [cytoplasm] + proton [cytoplasm] + hydrogenphosphate [cytoplasm] + Taurine [cytoplasm]

282. Thiamin diffusion extracellular to periplasm
   Thiamin [extracellular] ⇌ Thiamin [periplasm]

283. thiamine transport via ABC system, periplasmatic
   ATP [cytoplasm] + Water [cytoplasm] + Thiamin [periplasm] → ADP [cytoplasm] + proton [cytoplasm] + hydrogenphosphate [cytoplasm] + Thiamin [cytoplasm]

284. Thiamine Transport in via Proton Antiport, periplasmatic
   proton [cytoplasm] + Thiamin [periplasm] ⇌ proton [periplasm] + Thiamin [cytoplasm]

285. Trehalose diffusion extracellular to periplasm
   Trehalose [extracellular] ⇌ Trehalose [periplasm]

286. trehalose transport via PEP:Pyr PTS, periplasmatic, EC 2.7.1.69
   Phosphoenolpyruvate [cytoplasm] + Trehalose [periplasm] → Pyruvate [cytoplasm] + alpha,alpha-Trehalose 6-phosphate [cytoplasm]

287. Tryptamine transport out via proton symport, periplasmatic
   proton [cytoplasm] + Tryptamine [cytoplasm] → proton [periplasm] + Tryptamine [periplasm]

288. Tryptamine diffusion extracellular to periplasm
   Tryptamine [extracellular] ⇌ Tryptamine [periplasm]

289. thiosulfate(2-) diffusion extracellular to periplasm
   thiosulfate(2-) [extracellular] ⇌ thiosulfate(2-) [periplasm]

290. thiosulfate transport via ABC system, periplasmatic, EC 3.6.3.25
   ATP [cytoplasm] + Water [cytoplasm] + thiosulfate(2-) [periplasm] → ADP [cytoplasm] + proton [cytoplasm] + hydrogenphosphate [cytoplasm] + thiosulfate(2-) [cytoplasm]

291. uracil diffusion extracellular to periplasm
   uracil [extracellular] ⇌ uracil [periplasm]

292. uracil transport in via proton symport, periplasmatic
   proton [periplasm] + uracil [periplasm] → proton [cytoplasm] + uracil [cytoplasm]

293. L-valine diffusion extracellular to periplasm
   L-valine [extracellular] ⇌ L-valine [periplasm]

294. L-valine transport via ABC system, periplasmatic
   ATP [cytoplasm] + Water [cytoplasm] + L-valine [periplasm] → ADP [cytoplasm] + proton [cytoplasm] + hydrogenphosphate [cytoplasm] + L-valine [cytoplasm]

295. aldehydo-D-xylose diffusion extracellular to periplasm
   aldehydo-D-xylose [extracellular] ⇌ aldehydo-D-xylose [periplasm]

296. D-xylose transport via ABC system, periplasmatic
   ATP [cytoplasm] + Water [cytoplasm] + aldehydo-D-xylose [periplasm] → ADP [cytoplasm] + proton [cytoplasm] + hydrogenphosphate [cytoplasm] + aldehydo-D-xylose [cytoplasm]

Subsystem: Transport, periplasmatic